IMP biosynthesis via de novo pathway in Biomaibacter acetigenes

Class: Purine metabolism. Proteins placed by automatic annotation (unreviewed entries).

Sub-pathway: IMP from 5-formamido-1-(5-phospho-D-ribosyl)imidazole-4-carboxamide
Step 1 of 1: IMP cyclohydrolase (EC 3.5.4.10); phosphoribosylaminoimidazolecarboxamide formyltransferase (EC 2.1.2.3). Genes: purH (D2962_11000, A0A3G2R6M3)
  IMP + H2O = 5-formamido-1-(5-phospho-D-ribosyl)imidazole-4-carboxamide [RHEA:18445]
  (6R)-10-formyltetrahydrofolate + 5-amino-1-(5-phospho-beta-D-ribosyl)imidazole-4-carboxamide = 5-formamido-1-(5-phospho-D-ribosyl)imidazole-4-carboxamide + (6S)-5,6,7,8-tetrahydrofolate [RHEA:22192]

Sub-pathway: N(1)-(5-phospho-D-ribosyl)glycinamide from 5-phospho-alpha-D-ribose 1-diphosphate
Step 1 of 2: amidophosphoribosyltransferase (EC 2.4.2.14). Genes: purF (D2962_11015, A0A3G2R6I5)
  5-phospho-beta-D-ribosylamine + L-glutamate + diphosphate = 5-phospho-alpha-D-ribose 1-diphosphate + L-glutamine + H2O [RHEA:14905]
Step 2 of 2: phosphoribosylamine--glycine ligase (EC 6.3.4.13). Genes: purD (D2962_10995, A0A3G2R9V9)
  5-phospho-beta-D-ribosylamine + glycine + ATP = N(1)-(5-phospho-beta-D-ribosyl)glycinamide + ADP + phosphate + H(+) [RHEA:17453]

Sub-pathway: N(2)-formyl-N(1)-(5-phospho-D-ribosyl)glycinamide from N(1)-(5-phospho-D-ribosyl)glycinamide (10-formyl THF route)
Step 1 of 1: phosphoribosylglycinamide formyltransferase 1 (EC 2.1.2.2). Genes: purN (D2962_11005, A0A3G2R6H8)
  N(1)-(5-phospho-beta-D-ribosyl)glycinamide + (6R)-10-formyltetrahydrofolate = N(2)-formyl-N(1)-(5-phospho-beta-D-ribosyl)glycinamide + (6S)-5,6,7,8-tetrahydrofolate + H(+) [RHEA:15053]

Sub-pathway: 5-amino-1-(5-phospho-D-ribosyl)imidazole from N(2)-formyl-N(1)-(5-phospho-D-ribosyl)glycinamide
Step 1 of 2: phosphoribosylformylglycinamidine synthase (EC 6.3.5.3). Genes: purL (D2962_11020, A0A3G2R6P8), purS (D2962_11030, A0A3G2R9W8)
  N(2)-formyl-N(1)-(5-phospho-beta-D-ribosyl)glycinamide + L-glutamine + ATP + H2O = 2-formamido-N(1)-(5-O-phospho-beta-D-ribosyl)acetamidine + L-glutamate + ADP + phosphate + H(+) [RHEA:17129]
Step 1 of 2: phosphoribosylformylglycinamidine synthase (EC 6.3.5.3); glutaminase (EC 3.5.1.2). Genes: purQ (D2962_11025, A0A3G2R672)
  N(2)-formyl-N(1)-(5-phospho-beta-D-ribosyl)glycinamide + L-glutamine + ATP + H2O = 2-formamido-N(1)-(5-O-phospho-beta-D-ribosyl)acetamidine + L-glutamate + ADP + phosphate + H(+) [RHEA:17129]
  L-glutamine + H2O = L-glutamate + NH4(+) [RHEA:15889]
Step 2 of 2: phosphoribosylformylglycinamidine cyclo-ligase (EC 6.3.3.1). Genes: purM (D2962_11010, A0A3G2R6M0)
  2-formamido-N(1)-(5-O-phospho-beta-D-ribosyl)acetamidine + ATP = 5-amino-1-(5-phospho-beta-D-ribosyl)imidazole + ADP + phosphate + H(+) [RHEA:23032]

Sub-pathway: 5-amino-1-(5-phospho-D-ribosyl)imidazole-4-carboxylate from 5-amino-1-(5-phospho-D-ribosyl)imidazole (N5-CAIR route)
Step 1 of 2: 5-(carboxyamino)imidazole ribonucleotide synthase (EC 6.3.4.18). Genes: purK (D2962_14335, A0A3G2R7V8)
  5-amino-1-(5-phospho-beta-D-ribosyl)imidazole + hydrogencarbonate + ATP = 5-carboxyamino-1-(5-phospho-D-ribosyl)imidazole + ADP + phosphate + 2 H(+) [RHEA:19317]
Step 2 of 2: 5-(carboxyamino)imidazole ribonucleotide mutase (EC 5.4.99.18). Genes: purE (D2962_14340, A0A3G2R8C3)
  5-carboxyamino-1-(5-phospho-D-ribosyl)imidazole + H(+) = 5-amino-1-(5-phospho-D-ribosyl)imidazole-4-carboxylate [RHEA:13193]

Sub-pathway: 5-amino-1-(5-phospho-D-ribosyl)imidazole-4-carboxamide from 5-amino-1-(5-phospho-D-ribosyl)imidazole-4-carboxylate
Step 1 of 2: phosphoribosylaminoimidazolesuccinocarboxamide synthase (EC 6.3.2.6). Genes: purC (D2962_11035, A0A3G2R6R6)
  5-amino-1-(5-phospho-D-ribosyl)imidazole-4-carboxylate + L-aspartate + ATP = (2S)-2-[5-amino-1-(5-phospho-beta-D-ribosyl)imidazole-4-carboxamido]succinate + ADP + phosphate + 2 H(+) [RHEA:22628]
Step 2 of 2: adenylosuccinate lyase (EC 4.3.2.2). Genes: D2962_07975 (A0A3G2R579)
  (2S)-2-[5-amino-1-(5-phospho-beta-D-ribosyl)imidazole-4-carboxamido]succinate = 5-amino-1-(5-phospho-beta-D-ribosyl)imidazole-4-carboxamide + fumarate [RHEA:23920]
  N(6)-(1,2-dicarboxyethyl)-AMP = fumarate + AMP [RHEA:16853]
